Purine biosynthesis in Sellimonas intestinalis VE303-03

Genome GCF_023008365.1 (Clostridia); 15 of 20 orthologous groups present.

- PurF, Glutamine phosphoribosylpyrophosphate amidotransferase (COG0034; EC 2.4.2.14): K5I26_RS02995 (WP_024734029.1, 469 aa), K5I26_RS15115 (WP_024731955.1, 475 aa)
  5-phospho-beta-D-ribosylamine + L-glutamate + diphosphate = 5-phospho-alpha-D-ribose 1-diphosphate + L-glutamine + H2O
- PurD, Phosphoribosylamine-glycine ligase (COG0151; EC 6.3.4.13): K5I26_RS07525 (WP_024733284.1, 424 aa)
  5-phospho-beta-D-ribosylamine + glycine + ATP = N(1)-(5-phospho-beta-D-ribosyl)glycinamide + ADP + phosphate + H(+)
- PurN, Folate-dependent phosphoribosylglycinamide formyltransferase (COG0299; EC 2.1.2.2): K5I26_RS07520 (WP_024733285.1, 208 aa)
  N(1)-(5-phospho-beta-D-ribosyl)glycinamide + (6R)-10-formyltetrahydrofolate = N(2)-formyl-N(1)-(5-phospho-beta-D-ribosyl)glycinamide + (6S)-5,6,7,8-tetrahydrofolate + H(+)
- PurL1, Phosphoribosylformylglycinamidine (FGAM) synthase, synthetase domain (COG0046; EC 6.3.5.3): K5I26_RS13845 (WP_024732184.1, 1265 aa)
  N(2)-formyl-N(1)-(5-phospho-beta-D-ribosyl)glycinamide + L-glutamine + ATP + H2O = 2-formamido-N(1)-(5-O-phospho-beta-D-ribosyl)acetamidine + L-glutamate + ADP + phosphate + H(+)
- PurL2, Phosphoribosylformylglycinamidine (FGAM) synthase, glutamine amidotransferase domain (COG0047; EC 6.3.5.3): K5I26_RS13845 (WP_024732184.1, 1265 aa)
  N(2)-formyl-N(1)-(5-phospho-beta-D-ribosyl)glycinamide + L-glutamine + ATP + H2O = 2-formamido-N(1)-(5-O-phospho-beta-D-ribosyl)acetamidine + L-glutamate + ADP + phosphate + H(+)
- PurM, Phosphoribosylaminoimidazole (AIR) synthetase (COG0150; EC 6.3.3.1): K5I26_RS07515 (WP_024733286.1, 341 aa)
  2-formamido-N(1)-(5-O-phospho-beta-D-ribosyl)acetamidine + ATP = 5-amino-1-(5-phospho-beta-D-ribosyl)imidazole + ADP + phosphate + H(+)
- PurE, Phosphoribosylcarboxyaminoimidazole (NCAIR) mutase (COG0041; EC 5.4.99.18): K5I26_RS07510 (WP_024733287.1, 173 aa)
  5-carboxyamino-1-(5-phospho-D-ribosyl)imidazole + H(+) = 5-amino-1-(5-phospho-D-ribosyl)imidazole-4-carboxylate
- PurC, Phosphoribosylaminoimidazole-succinocarboxamide (SAICAR) synthase (COG0152; EC 6.3.2.6): K5I26_RS04545 (WP_024733767.1, 286 aa)
  5-amino-1-(5-phospho-D-ribosyl)imidazole-4-carboxylate + L-aspartate + ATP = (2S)-2-[5-amino-1-(5-phospho-beta-D-ribosyl)imidazole-4-carboxamido]succinate + ADP + phosphate + 2 H(+)
- PurB, Adenylosuccinate lyase (COG0015; EC 4.3.2.2): K5I26_RS11290 (WP_024732636.1, 476 aa)
  (1) N(6)-(1,2-dicarboxyethyl)-AMP = fumarate + AMP. (2) (2S)-2-[5-amino-1-(5-phospho-beta-D-ribosyl)imidazole-4-carboxamido]succinate = 5-amino-1-(5-phospho-beta-D-ribosyl)imidazole-4-carboxamide + fumarate
- PurH, Phosphoribosylaminoimidazolecarboxamide formyltransferase (AICAR transformylase) (COG0138; EC 2.1.2.3): K5I26_RS06620 (WP_024733406.1, 392 aa)
  (6R)-10-formyltetrahydrofolate + 5-amino-1-(5-phospho-beta-D-ribosyl)imidazole-4-carboxamide = 5-formamido-1-(5-phospho-D-ribosyl)imidazole-4-carboxamide + (6S)-5,6,7,8-tetrahydrofolate
- PurO, Archaeal IMP cyclohydrolase (COG3363; EC 3.5.4.10): K5I26_RS06615 (WP_024733407.1, 237 aa)
  IMP + H2O = 5-formamido-1-(5-phospho-D-ribosyl)imidazole-4-carboxamide
- PurA, Adenylosuccinate synthase (COG0104; EC 6.3.4.4): K5I26_RS10125 (WP_024732823.1, 424 aa)
  IMP + L-aspartate + GTP = N(6)-(1,2-dicarboxyethyl)-AMP + GDP + phosphate + 2 H(+)
- GuaB, IMP dehydrogenase/GMP reductase (COG0516; EC 1.1.1.205): K5I26_RS10555 (WP_024732749.1, 484 aa)
  IMP + NAD(+) + H2O = XMP + NADH + H(+)
- GuaA1, GMP synthase, glutamine amidotransferase domain (COG0518; EC 6.3.5.2): K5I26_RS04950 (WP_024733699.1, 515 aa)
  XMP + L-glutamine + ATP + H2O = GMP + L-glutamate + AMP + diphosphate + 2 H(+)
- GuaA2, GMP synthase, PP-ATPase domain/subunit (COG0519; EC 6.3.5.2): K5I26_RS04950 (WP_024733699.1, 515 aa)
  XMP + L-glutamine + ATP + H2O = GMP + L-glutamate + AMP + diphosphate + 2 H(+)
Not found in this genome: PurT (COG0027), PurU (COG0788), PurS (COG1828), PurK (COG0026), PurP (COG1759)
